A KEGG organism pathway
Organism: Mycobacteroides saopaulense (Prokaryotes > Bacteria > Actinomycetota > Mycobacteroides)
The steps and any description are KEGG's general ones. This genome's genes are matched to them by orthology.

## Genes
MYCSP_09255: ATPase AAA [K13527]
MYCSP_09315: proteasome subunit alpha [K03432; EC 3.4.25.1]
MYCSP_09310: proteasome subunit beta [K03433; EC 3.4.25.1]

Name of this pathway: Proteasome - Mycobacteroides saopaulense
KEGG pathway msao03050
Class: Genetic Information Processing > Folding, sorting and degradation
